Atrazine degradation - Cobetia sp. AM6
KEGG pathway cobe00791
Organism: Cobetia sp. AM6 (Prokaryotes > Bacteria > other Gammaproteobacteria > Cobetia)
The steps and any description are KEGG's general ones. This genome's genes are matched to them by orthology.
Class: Metabolism > Xenobiotics biodegradation and metabolism

[Reactions]
  Urea => CO2. Urea + H2O <=> CO2 + 2 Ammonia (R00131, EC 3.5.1.5). Catalysed by urease subunit alpha: ureC2 (CLAM6_22370); urease subunit beta: ureB (CLAM6_22380); urease subunit gamma: ureA (CLAM6_22390).
  Urea => Urea-1-carboxylate. ATP + Urea + HCO3- <=> ADP + Orthophosphate + Urea-1-carboxylate (R00774, EC 6.3.4.6). Catalysed by urea/guanidine carboxylase: CLAM6_13640.
  Urea-1-carboxylate => CO2. Urea-1-carboxylate + H2O <=> 2 CO2 + 2 Ammonia (R00005, EC 3.5.1.54). Catalysed by allophanate hydrolase: CLAM6_13630.
  Urea => HCO3-. Urea + 2 H2O <=> HCO3- + 2 Ammonia (R13420, EC 3.5.1.5). Catalysed by urease subunit alpha: ureC2; urease subunit beta: ureB; urease subunit gamma: ureA.
  ATP + Guanidine + HCO3- <=> ADP + Orthophosphate + Carboxyguanidine (R13626, EC 6.3.4.26). Catalysed by urea/guanidine carboxylase: CLAM6_13640.
  Carboxyguanidine + H2O <=> Urea-1-carboxylate + Ammonia (R13628, EC 3.5.1.140). Catalysed by carboxyguanidine deiminase: CLAM6_13660; carboxyguanidine deiminase: CLAM6_13650.
